Bacterial secretion system - Halobacillus naozhouensis
KEGG pathway hnz03070
Organism: Halobacillus naozhouensis (Prokaryotes > Bacteria > Bacilli > Halobacillus)
Derived from the reference map by orthology, which does not show that the pathway is active here.
Class: Environmental Information Processing > Membrane transport

[Genes]
  secDF (P9989_13260): protein translocase subunit SecDF [K12257]
  secE (P9989_00785): preprotein translocase subunit SecE [K03073]
  secG (P9989_15190): preprotein translocase subunit SecG [K03075]
  secY (P9989_00965): preprotein translocase subunit SecY [K03076]
  yajC (P9989_13290): preprotein translocase subunit YajC [K03210]
  spoIIIJ (P9989_21420): YidC family membrane integrase SpoIIIJ [K03217]
  secA (P9989_15520): preprotein translocase subunit SecA [K03070; EC 7.4.2.8]
  ftsY (P9989_10265): signal recognition particle-docking protein FtsY [K03110]
  ffh (P9989_10275): signal recognition particle protein [K03106; EC 3.6.5.4]
  tatA (P9989_08620): twin-arginine translocase TatA/TatE family subunit [K03116]
  P9989_11535: twin-arginine translocase TatA/TatE family subunit [K03116]
  tatA (P9989_11540): twin-arginine translocase TatA/TatE family subunit [K03116]
  tatA (P9989_18990): twin-arginine translocase TatA/TatE family subunit [K03116]
  tatC (P9989_08625): twin-arginine translocase subunit TatC [K03118]
  tatC (P9989_11530): twin-arginine translocase subunit TatC [K03118]
  tatC (P9989_18995): twin-arginine translocase subunit TatC [K03118]
